Pentose and glucuronate interconversion in Psychrobacillus psychrotolerans

Class: Carbohydrate metabolism. Proteins placed by automatic annotation (unreviewed entries).

Member: mannonate dehydratase (EC 4.2.1.8). Genes: uxuA (SAMN05421670_0177, A0A1I6B5E4)
  D-mannonate = 2-dehydro-3-deoxy-D-gluconate + H2O [RHEA:20097]
